Organism: Rosistilla oblonga. Proteins placed by automatic annotation (unreviewed entries).

Other members. Genes: punA_1 (Mal33_11050, A0A518IPW1), punA_2 (Mal33_11060, A0A518IPX6)

Pathway: purine nucleoside salvage (purine metabolism) in Rosistilla oblonga.
